Cellular respiration > oxidative phosphorylation > NADH dehydrogenase complex > electron input (module N)
Arabidopsis thaliana, MapMan bin assignment (Mercator4 X4, Ensembl Plants 39)

Identifier: 2.4.1.1
Parent bin: Cellular respiration > oxidative phosphorylation > NADH dehydrogenase complex
Child terms with annotated genes: Cellular respiration > oxidative phosphorylation > NADH dehydrogenase complex > electron input (module N) > NQO3 component (1)

Cellular respiration > oxidative phosphorylation > NADH dehydrogenase complex > electron input (module N) > NQO3 component (1):
- EMB1467 (NADH-ubiquinone dehydrogenase)
